Purine metabolism in Diplocloster modestus
Subsystem of 2850322.3 (emmamglass/ProbioticsAndWomensHealth), a genome-scale metabolic model of Diplocloster modestus. It holds 80 reactions and 143 genes.
The model file names no subsystems; reactions are grouped by the subsystem or pathway that their identifiers have in BiGG, VMH, KEGG or MetaCyc, so a group may be only a fragment of its pathway.
Identifiers like mag:amb3618 are KEGG genes, often of other species, which seem to stand in for this genome's matching genes.

1. Adenylate Cyclase, Nucleus, EC 4.6.1.1
   ATP -> cAMP + PPi + H+  (cytosol)
   Genes: mag:amb3618 or tpx:Turpa_3920 or noh:G5V57_17540 or fbe:FF125_08395 or rsi:Runsl_2787 or obg:Verru16b_02434 or arp:NIES39_A07050 or lfs:HFV01_24045 or rhoz:GXP67_25455 or lep:Lepto7376_1083 or rhl:LPU83_pLPU83d0820 or pser:ABRG53_f005 or rlt:Rleg2_3146 or oni:Osc7112_5909 or slr:L21SP2_2225 or ndv:NDEV_1081 or ter:Tery_3412 or dsf:UWK_00157 or emx:FKV68_21460 or same:SAMCFNEI73_pA0217 or lbo:LBWT_16550 or scu:SCE1572_30115 or len:LEP3755_10520 or rix:RO1_20630 or aba:Acid345_2395 or arp:NIES39_E02730 or sbf:JCM31447_13950 or rga:RGR602_CH00817 or mlg:CWB41_11695 or syl:AWQ21_09045 or mic:Mic7113_3606 or mmic:RN08_1798 or msl:Msil_1887 or bof:FQV39_14950 or shd:SUTH_02469 or dwd:DSCW_13720 or rti:DC20_18105

2. Adenosine 3',5'-Phosphate 5'-Nucleotidohydrolase, Nucleus, EC 3.1.4.17, 3.1.4.53
   H2O + cAMP -> AMP + H+  (cytosol)
   Genes: ccoh:SAMEA4530647_0482 or fsy:FsymDg_3445 or nox:C5F49_07210

3. Guanylate Cyclase, Nucleus, EC 4.6.1.1, 4.6.1.2
   GTP -> cGMP + PPi + H+  (cytosol)
   Genes: mag:amb3618 or tpx:Turpa_3920 or noh:G5V57_17540 or fbe:FF125_08395 or rsi:Runsl_2787 or obg:Verru16b_02434 or arp:NIES39_A07050 or lfs:HFV01_24045 or rhoz:GXP67_25455 or lep:Lepto7376_1083 or rhl:LPU83_pLPU83d0820 or pser:ABRG53_f005 or rlt:Rleg2_3146 or oni:Osc7112_5909 or slr:L21SP2_2225 or ndv:NDEV_1081 or ter:Tery_3412 or dsf:UWK_00157 or emx:FKV68_21460 or same:SAMCFNEI73_pA0217 or lbo:LBWT_16550 or scu:SCE1572_30115 or len:LEP3755_10520 or rix:RO1_20630 or aba:Acid345_2395 or arp:NIES39_E02730 or sbf:JCM31447_13950 or rga:RGR602_CH00817 or mlg:CWB41_11695 or syl:AWQ21_09045 or mic:Mic7113_3606 or mmic:RN08_1798 or msl:Msil_1887 or bof:FQV39_14950 or shd:SUTH_02469 or dwd:DSCW_13720 or rti:DC20_18105

4. 5'-Nucleotidase, EC 3.1.3.5
   H2O + AMP -> Adenosine + Phosphate  (cytosol)
   Genes: elm:ELI_2095 or bih:BIP78_1623 or gpa:GPA_27650 or bpro:PMF13cell1_04066 or bcir:C2I06_22655 or blm:BLLJ_1425

5. N-Ribosyladenine Ribohydrolase, EC 3.2.2.1, 3.2.2.7
   H2O + Adenosine <-> Adenine + beta-D-Ribofuranose  (cytosol)
   Genes: pmq:PM3016_2133 or gvh:HMPREF9231_0670 or amic:Ami3637_07340 or abao:BEQ56_12855 or cohn:KCTCHS21_58260 or ibu:IB211_02410 or hals:D7D81_17645

6. ADENPRIBOSYLTRAN-RXN, EC 2.4.2.7, 2.4.2.8
   PRPP + Adenine -> PPi + AMP + H+  (cytosol)
   Genes: blau:DQQ01_13610 or syf:Synpcc7942_2454

7. Adenine aminohydrolase, EC 3.5.4.2
   H2O + H+ + Adenine <-> NH3 + HYXN  (cytosol)
   Genes: csci:HDCHBGLK_02493 or cby:CLM_0352 or awo:Awo_c23100

8. Hypoxanthine:Nad+ Oxidoreductase, EC 1.17.1.4
   HYXN + H2O + NAD <-> NADH + H+ + XAN  (cytosol)
   Genes: cbol:CGC65_21645 or cbol:CGC65_21650 or lacy:A4V08_05790 or bsu:BSU32510 or mta:Moth_1999

9. Xanthine Dehydrogenase, EC 1.1.1.204, 1.17.1.4
   H2O + NAD + XAN <-> Urate + NADH + H+  (cytosol)
   Genes: cbol:CGC65_21645 or cbol:CGC65_21650 or lacy:A4V08_05790 or bsu:BSU32510 or mta:Moth_1999

10. Urate,Nadh:Oxygen Oxidoreductase (5-Hydroxyisourate Forming), EC 1.14.13.113
   NADH + O2 + H+ + Urate -> 5-Hydroxyisourate + H2O + NAD  (cytosol)
   Genes: kgy:EHF36_08190

11. RXN0-363, EC 3.2.2.1, 3.2.2.8
   H2O + Xanthosine <-> D-Ribose + XAN  (cytosol)
   Genes: pmq:PM3016_2133 or gvh:HMPREF9231_0670 or amic:Ami3637_07340 or abao:BEQ56_12855 or cohn:KCTCHS21_58260 or ibu:IB211_02410 or hals:D7D81_17645

12. Xmp:Pyrophosphate Phosphoribosyltransferase, EC 2.4.2.22, 2.4.2.8
   PRPP + XAN -> PPi + H+ + XMP  (cytosol)
   Genes: bse:Bsel_0064 or blau:DQQ01_13610 or rho:RHOM_07795

13. Xanthosine 5'-Phosphate Phosphohydrolase, EC 3.1.3.5
   XMP + H2O -> Xanthosine + Phosphate  (cytosol)
   Genes: elm:ELI_2095 or bih:BIP78_1623 or gpa:GPA_27650 or bpro:PMF13cell1_04066 or bcir:C2I06_22655 or blm:BLLJ_1425

14. Gmp Synthetase, EC 6.3.4.1, 6.3.5.2
   ATP + NH3 + XMP -> PPi + AMP + 3 H+ + GMP  (cytosol)
   Genes: chv:CHELV3228_0390 or csci:HDCHBGLK_01950 or csr:Cspa_c04460

15. 5'-AMP nucleotidase, EC 3.1.3.5
   GMP + H2O <-> Guanosine + Phosphate  (cytosol)
   Genes: elm:ELI_2095 or bih:BIP78_1623 or gpa:GPA_27650 or bpro:PMF13cell1_04066 or bcir:C2I06_22655 or blm:BLLJ_1425

16. Guanosine ribohydrolase, EC 3.2.2.1
   H2O + Guanosine <-> Guanine + beta-D-Ribofuranose  (cytosol)
   Genes: pmq:PM3016_2133 or gvh:HMPREF9231_0670 or amic:Ami3637_07340 or abao:BEQ56_12855 or cohn:KCTCHS21_58260 or ibu:IB211_02410 or hals:D7D81_17645

17. Guanine Deaminase, EC 3.5.4.3
   Guanine + H2O + H+ -> XAN + NH3  (cytosol)
   Genes: csh:Closa_1021

18. Xanthosine:Orthophosphate Ribosyltransferase, EC 2.4.2.-, 2.4.2.1
   XAN + Ribose 1-phosphate -> Phosphate + Xanthosine  (cytosol)
   Genes: anr:Ana3638_17820

19. Diphosphate 5-Phospho-Alpha-D-Ribosyltransferase, EC 2.4.2.22, 2.4.2.7, 2.4.2.8
   PRPP + Guanine -> PPi + H+ + GMP  (cytosol)
   Genes: bse:Bsel_0064 or blau:DQQ01_13610 or rho:RHOM_07795 or syf:Synpcc7942_2454

20. Guanylate Kinase, EC 2.7.4.8
   ATP + H+ + GMP <-> ADP + GDP  (cytosol)
   Genes: rix:RO1_30790 or aad:TC41_0085 or rix:RO1_13930

21. Deoxyguanosine:orthophosphate ribosyltransferase, EC 2.4.2.1, 2.4.2.4
   Guanine + deoxyribose-1-phosphate -> Phosphate + Deoxyguanosine  (cytosol)
   Genes: anr:Ana3638_17820

22. dGTP triphosphohydrolase, EC 3.1.5.1
   H2O + dGTP <-> Deoxyguanosine + H+ + Triphosphate  (cytosol)
   Genes: sgy:Sgly_1427 or csci:HDCHBGLK_02806

23. Purine Nucleoside Phosphorylase, EC 2.4.2.1, 2.4.2.15
   Guanine + Ribose 1-phosphate -> Phosphate + Guanosine  (cytosol)
   Genes: anr:Ana3638_17820

24. Inosinase, EC 3.2.2.1, 3.2.2.2
   H2O + Inosine <-> HYXN + beta-D-Ribofuranose  (cytosol)
   Genes: pmq:PM3016_2133 or gvh:HMPREF9231_0670 or amic:Ami3637_07340 or abao:BEQ56_12855 or cohn:KCTCHS21_58260 or ibu:IB211_02410 or hals:D7D81_17645

25. Hypoxanthine Phosphoribosyltransferase, EC 2.4.2.8
   PRPP + HYXN -> PPi + H+ + IMP  (cytosol)
   Genes: bse:Bsel_0064 or blau:DQQ01_13610

26. 5'-AMP nucleotidase, EC 3.1.3.5, 3.1.3.99
   IMP + H2O <-> Inosine + Phosphate  (cytosol)
   Genes: elm:ELI_2095 or bih:BIP78_1623 or gpa:GPA_27650 or bpro:PMF13cell1_04066 or bcir:C2I06_22655 or blm:BLLJ_1425

27. ADENYLOSUCCINATE-SYNTHASE-RXN, EC 6.3.4.4
   GTP + L-Aspartate + IMP -> Adenylosuccinate + Phosphate + GDP + 2 H+  (cytosol)
   Genes: bpro:PMF13cell1_02161

28. 6-N-(1,2-dicarboxyethyl)AMP AMP-lyase, EC 4.3.2.2
   Adenylosuccinate <-> AMP + Fumarate  (cytosol)
   Genes: bpro:PMF13cell1_02154

29. 6-N-(1,2-Dicarboxyethyl)Amp Amp-Lyase, EC 4.3.2.2
   SAICAR <-> Fumarate + AICAR  (cytosol)
   Genes: bpro:PMF13cell1_02154

30. 10-Formyltetrahydrofolate:5'-phosphoribosyl-5-amino-4-, EC 2.1.2.3
   10-Formyltetrahydrofolate + AICAR <-> Tetrahydrofolate + FAICAR  (cytosol)
   Genes: coo:CCU_26050

31. Phosphoribosylglycinamide Formyltransferase, EC 2.1.2.2
   10-Formyltetrahydrofolate + GAR <-> H+ + Tetrahydrofolate + N-Formyl-GAR  (cytosol)
   Genes: csci:HDCHBGLK_02218

32. Phosphoribosylformylglycinamidine Synthase, EC 6.3.5.3
   N-Formyl-GAR + H2O + ATP + L-Glutamine -> 5'-Phosphoribosylformylglycinamidine + ADP + Phosphate + L-Glutamate + H+  (cytosol)
   Genes: blau:DQQ01_04960 or hco:LOKO_01542

33. Phosphoribosylformylglycinamidine Cyclo-Ligase, EC 6.3.3.1
   ATP + 5'-Phosphoribosylformylglycinamidine <-> AIR + ADP + Phosphate + H+  (cytosol)
   Genes: clt:CM240_2724 or cls:CXIVA_05120 or bpro:PMF13cell1_05378 or ruk:A4V00_16220

34. 5-Amino-1-(5-Phospho-D-Ribosyl)Imidazole:Carbon-Dioxide Ligase (Adp-Forming), EC 6.3.4.18
   ATP + H2CO3 + AIR -> 5-phosphoribosyl-5-carboxyaminoimidazole + ADP + Phosphate + 2 H+  (cytosol)
   Genes: cct:CC1_29280

35. IMP 1,2-hydrolase (decyclizing), EC 2.1.2.3, 3.5.4.10
   FAICAR -> H2O + IMP  (cytosol)
   Genes: cbol:CGC65_16620 or coo:CCU_26050

36. IMP dehydrogenase, EC 1.1.1.205
   H2O + NAD + IMP <-> NADH + H+ + XMP  (cytosol)
   Genes: blau:DQQ01_12145 or adg:Adeg_1137 or mja:MJ_1616

37. GMP synthase, EC 6.3.5.2
   H2O + ATP + L-Glutamine + XMP -> PPi + AMP + L-Glutamate + 3 H+ + GMP  (cytosol)
   Genes: chv:CHELV3228_0390 or csci:HDCHBGLK_01950 or csr:Cspa_c04460

38. Inosine:Phosphate Alpha-D-Ribosyltransferase, EC 2.4.2.1, 2.4.2.15
   HYXN + Ribose 1-phosphate -> Phosphate + Inosine  (cytosol)
   Genes: anr:Ana3638_17820

39. Deoxyinosine:orthophosphate ribosyltransferase, EC 2.4.2.1, 2.4.2.4
   HYXN + deoxyribose-1-phosphate -> Deoxyinosine + Phosphate  (cytosol)
   Genes: anr:Ana3638_17820

40. Purine Nucleoside Phosphorylase, EC 2.4.2.1
   Phosphate + Adenosine <-> Adenine + Ribose 1-phosphate  (cytosol)
   Genes: anr:Ana3638_17820

41. Deoxyadenosine:orthophosphate ribosyltransferase, EC 2.4.2.1
   Adenine + deoxyribose-1-phosphate -> Phosphate + Deoxyadenosine  (cytosol)
   Genes: anr:Ana3638_17820

42. 2'-Deoxyadenosine 5'-monophosphate phosphohydrolase, EC 3.1.3.5
   dAMP + H2O -> Deoxyadenosine + Phosphate  (cytosol)
   Genes: elm:ELI_2095 or bih:BIP78_1623 or gpa:GPA_27650 or bpro:PMF13cell1_04066 or bcir:C2I06_22655 or blm:BLLJ_1425

43. GTP:pyruvate 2-O-phosphotransferase, EC 2.7.1.40
   GDP + Phosphoenolpyruvate + H+ <-> Pyruvate + GTP  (cytosol)
   Genes: mlp:MLM_2537 or csci:HDCHBGLK_02898 or cpy:Cphy_0741

44. dATP:pyruvate O2-phosphotransferase, EC 2.7.1.40
   dGDP + Phosphoenolpyruvate + H+ <-> dGTP + Pyruvate  (cytosol)
   Genes: mlp:MLM_2537 or csci:HDCHBGLK_02898 or cpy:Cphy_0741

45. dATP:pyruvate 2-O-phosphotransferase, EC 2.7.1.40
   dADP + Phosphoenolpyruvate + H+ <-> dATP + Pyruvate  (cytosol)
   Genes: mlp:MLM_2537 or csci:HDCHBGLK_02898 or cpy:Cphy_0741

46. 2'-Deoxyguanosine 5'-triphosphate diphosphohydrolase, EC 3.6.1.-, 3.6.1.19
   H2O + dGTP -> PPi + 2 H+ + dGMP  (cytosol)
   Genes: pbq:C3V37_07720 or blab:EYS05_09875

47. 2'-Deoxyguanosine 5'-monophosphate phosphohydrolase, EC 3.1.3.5
   dGMP + H2O -> Deoxyguanosine + Phosphate  (cytosol)
   Genes: elm:ELI_2095 or bih:BIP78_1623 or gpa:GPA_27650 or bpro:PMF13cell1_04066 or bcir:C2I06_22655 or blm:BLLJ_1425

48. Dgmp Phosphotransferase, EC 2.7.4.12, 2.7.4.8
   ATP + H+ + dGMP <-> ADP + dGDP  (cytosol)
   Genes: rix:RO1_30790 or aad:TC41_0085 or rix:RO1_13930

49. 2'-Deoxyguanosine 5'-diphosphate:oxidized-thioredoxin, EC 1.17.4.1
   GDP + trdrd <-> H2O + dGDP + trdox  (cytosol)
   Genes: nfn:NFRAN_1857 or ele:Elen_2288 or mkr:MKOR_38700 or csci:HDCHBGLK_02477

50. 2'-Deoxyadenosine 5'-diphosphate:oxidized-thioredoxin, EC 1.17.4.1
   ADP + trdrd <-> H2O + dADP + trdox  (cytosol)
   Genes: nfn:NFRAN_1857 or ele:Elen_2288 or mkr:MKOR_38700 or csci:HDCHBGLK_02477

51. Atp:Damp Phosphotransferase, EC 2.7.4.11, 2.7.4.3
   ATP + H+ + dAMP <-> ADP + dADP  (cytosol)
   Genes: rto:RTO_09680

52. 3.6.4.9-RXN, EC 3.6.1.15, 3.6.1.3, 3.6.1.5
   H2O + ATP -> ADP + Phosphate + H+  (cytosol)
   Genes: saf:SULAZ_1426 or bfx:BC359_08535 or alw:FOB21_00995 or aaxa:NCTC10138_00241 or kur:ASO14_290 or mcq:BN44_10114 or rub:GBA63_18945 or arf:AR1Y2_1817 or fgl:EM308_10600 or cbv:U729_1694 or arf:AR1Y2_0359 or dvl:Dvul_0060

53. APS:ATP adenylyltransferase, EC 2.7.7.53
   ATP + APS -> Sulfate + AppppA + H+  (cytosol)
   Genes: bcv:Bcav_1499

54. P1,P4-Bis(5'-Adenosyl)-Tetraphosphate Adenylohydrolase, EC 3.6.1.17, 3.6.1.61
   H2O + AppppA <-> ATP + AMP + H+  (cytosol)
   Genes: dpd:Deipe_3189

55. ADP:ATP adenylyltransferase, EC 2.7.7.53
   ATP + ADP -> Phosphate + H+ + AppppA  (cytosol)
   Genes: bcv:Bcav_1499

56. (S)-Ureidoglycolate:NADP+ oxidoreductase, EC 1.1.1.154
   Ureidoglycolate + NADP <-> Oxalurate + NADPH + H+  (cytosol)
   Genes: halu:HUG12_04625

57. (S)-Ureidoglycolate:NAD+ oxidoreductase, EC 1.1.1.154, 1.1.1.350
   NAD + Ureidoglycolate <-> Oxalurate + NADH + H+  (cytosol)
   Genes: halu:HUG12_04625

58. Sulfate Adenylyltransferase, EC 2.7.7.4
   PPi + APS -> ATP + Sulfate  (cytosol)
   Genes: cth:Cthe_2537 or dvn:HQ394_03370 or apai:APAC_2597 or rpe:RPE_1761 or brq:CIT40_27720 or fer:FNB15_04195 or fmy:HO273_03370 or pmob:HG718_01310

59. Adenylylsulfate Kinase, EC 2.7.1.25
   ATP + APS <-> ADP + 3-phosphoadenylylsulfate + H+  (cytosol)
   Genes: cth:Cthe_2537 or dvn:HQ394_03370 or rpe:RPE_1761 or brq:CIT40_27720 or fer:FNB15_04195 or pmob:HG718_01310

60. Gtp Diphosphokinase, EC 2.7.6.5
   ATP + GTP <-> AMP + 2 H+ + Guanosine 5'-triphosphate,3'-diphosphate  (cytosol)
   Genes: csh:Closa_2159 or acel:acsn021_27700 or csh:Closa_0516 or csci:HDCHBGLK_00558 or euu:ADJ67_05995 or rum:CK1_04470

61. Guanosine-5'-Triphosphate,3'-Diphosphate Pyrophosphatase, EC 3.6.1.11, 3.6.1.40
   Guanosine 5'-triphosphate,3'-diphosphate + H2O -> Guanosine 3',5'-bis(diphosphate) + Phosphate + H+  (cytosol)
   Genes: bpro:PMF13cell1_02974 or tav:G4V39_10830

62. Guanosine-3',5'-bis(diphosphate) 3'-pyrophosphohydrolase, EC 3.1.7.2
   H2O + Guanosine 3',5'-bis(diphosphate) -> PPi + GDP  (cytosol)
   Genes: rum:CK1_04470

63. 5-carboxyamino-1-(5-phospho-D-ribosyl)imidazole carboxymutase, EC 5.4.99.18
   5'-Phosphoribosyl-4-carboxy-5-aminoimidazole -> 5-phosphoribosyl-5-carboxyaminoimidazole + H+  (cytosol)
   Genes: cct:CC1_29290

64. Adenylokinase, EC 2.7.4.3
   ATP + AMP + H+ <-> 2 ADP  (cytosol)
   Genes: rto:RTO_09680

65. Adp-Ribose Pyrophosphatase, EC 3.6.1.-, 3.6.1.13, 3.6.1.21
   ADPribose + H2O -> AMP + 2 H+ + ribose-5-phosphate  (cytosol)
   Genes: rim:ROI_25310 or mla:Mlab_0185

66. ATP:carbamate phosphotransferase, EC 2.7.2.2
   ADP + 2 H+ + Carbamoylphosphate -> ATP + CO2 + NH3  (cytosol)
   Genes: rgn:RGna_13630 or cct:CC1_06260

67. Phosphoribosylaminoimidazole-Succinocarboxamide Synthetase, EC 6.3.2.6
   ATP + L-Aspartate + 5'-Phosphoribosyl-4-carboxy-5-aminoimidazole -> SAICAR + ADP + Phosphate + 2 H+  (cytosol)
   Genes: cct:CC1_03330

68. Ureidoglycolase, EC 4.3.2.3
   Ureidoglycolate <-> Glyoxalate + Urea  (cytosol)
   Genes: cmiu:B1H56_01685 or rbl:B6K69_09305

69. 2',3'-Cyclic GMP 3'-nucleotidohydrolase, EC 3.1.4.16
   2',3'-Cyclic GMP + H2O <-> Gp + H+  (cytosol)
   Genes: bcir:C2I06_22655 or pxl:BS614_05930

70. 3'-nucleotidase (GMP), EC 3.1.3.6
   H2O + Gp -> Phosphate + Guanosine  (cytosol)
   Genes: bcir:C2I06_22655 or pxl:BS614_05930

71. 2',3'-Cyclic AMP 3'-nucleotidohydrolase, EC 3.1.4.16
   2',3'-Cyclic AMP + H2O <-> 3'-AMP + H+  (cytosol)
   Genes: bcir:C2I06_22655 or pxl:BS614_05930

72. 3'-Adenosine monophosphate phosphohydrolase, EC 3.1.3.6
   H2O + 3'-AMP -> Phosphate + Adenosine  (cytosol)
   Genes: bcir:C2I06_22655 or pxl:BS614_05930

73. Glutamine Ribosylpyrophosphate 5-Phosphate Amidotransferase, EC 2.4.2.14
   H2O + L-Glutamine + PRPP -> PPi + L-Glutamate + H+ + 5-Phosphoribosylamine  (cytosol)
   Genes: rho:RHOM_05195

74. Phosphoribosylglycinamide Synthetase, EC 6.3.4.13
   5-Phosphoribosylamine + ATP + Glycine -> GAR + ADP + Phosphate + H+  (cytosol)
   Genes: blab:EYS05_17320

75. 2'-Deoxyinosine-5'-triphosphate pyrophosphohydrolase, EC 3.6.1.-, 3.6.1.19
   dITP + H2O -> dIMP + PPi + 2 H+  (cytosol)
   Genes: pbq:C3V37_07720 or blab:EYS05_09875

76. XTP pyrophosphohydrolase, EC 3.6.1.-, 3.6.1.19, 3.6.1.66
   XTP + H2O -> PPi + 2 H+ + XMP  (cytosol)
   Genes: pbq:C3V37_07720 or blab:EYS05_09875

77. GTP diphosphohydrolase (diphosphate-forming), EC 3.6.1.19, 3.6.1.8
   H2O + GTP -> PPi + 2 H+ + GMP  (cytosol)
   Genes: pbq:C3V37_07720 or arf:AR1Y2_0359 or blab:EYS05_09875

78. Inosine 5'-triphosphate pyrophosphohydrolase, EC 3.6.1.-, 3.6.1.19, 3.6.1.8
   H2O + ITP -> PPi + 2 H+ + IMP  (cytosol)
   Genes: pbq:C3V37_07720 or arf:AR1Y2_0359 or blab:EYS05_09875

79. 1-(5'-Phosphoribosyl)-5-Amino-4-Imidazolecarboxamide:Pyrophosphate Phosphoribosyltransferase, EC 2.4.2.7
   5-Amino-4-imidazolecarboxyamide + PRPP -> AICAR + PPi + H+  (cytosol)
   Genes: syf:Synpcc7942_2454

80. ATP Pyrophosphatase, EC 3.6.1.8
   H2O + ATP -> PPi + AMP + 2 H+  (cytosol)
   Genes: arf:AR1Y2_0359